Biosynthesis of vancomycin group antibiotics - Nocardioides sp. JS614
KEGG pathway nca01055
Organism: Nocardioides sp. JS614 (Prokaryotes > Bacteria > Actinomycetota > Nocardioides)
The steps and any description are KEGG's general ones. This genome's genes are matched to them by orthology.
Class: Metabolism > Metabolism of terpenoids and polyketides

## Reactions
- dTDP-3,4-dioxo-2,6-dideoxy-D-glucose => dTDP-3-amino-2,3,6-trideoxy-4-keto-D-glucose. dTDP-3,4-dioxo-2,6-dideoxy-D-glucose + L-Glutamate <=> dTDP-3-amino-2,3,6-trideoxy-4-keto-D-glucose + 2-Oxoglutarate (R06631, EC 2.6.1.-). Catalysed by dTDP-3-amino-2,3,6-trideoxy-4-keto-D-glucose/dTDP-3-amino-3,4,6-trideoxy-alpha-D-glucose/dTDP-2,6-dideoxy-D-kanosamine transaminase: Noca_4220.
- (S)-4-Hydroxymandelate => 4-Hydroxyphenylglyoxylate. (S)-4-Hydroxymandelate + Oxygen <=> 4-Hydroxyphenylglyoxylate + Hydrogen peroxide (R06633, EC 1.1.3.46). Catalysed by 4-hydroxymandelate oxidase: Noca_1980.
